A KEGG organism pathway
Organism: Staphylococcus ursi (Prokaryotes > Bacteria > Bacilli > Staphylococcus)
The steps and any description are KEGG's general ones. This genome's genes are matched to them by orthology.
Only part of this genome's gene assignments is listed here.

Genes
* ffs (GZH82_13015): signal recognition particle 4.5S RNA [K01983]
* secG (GZH82_10865): preprotein translocase subunit SecG [K03075]
* secY (GZH82_09895): preprotein translocase subunit SecY [K03076]

This pathway is Protein export - Staphylococcus ursi.
KEGG pathway surs03060
Class: Genetic Information Processing > Folding, sorting and degradation
